# RNA biosynthesis > RNA polymerase II-dependent transcription > transcription elongation > ELONGATOR transcription elongation complex > component ELP6

Organism: Chenopodium quinoa
Source: MapMan bin assignment (MapMan store resource 546)

Genes assigned to this bin (2):
- aur62036006-ra
- aur62041616-ra

Identifier: 15.3.5.2.6
Parent bin: RNA biosynthesis > RNA polymerase II-dependent transcription > transcription elongation > ELONGATOR transcription elongation complex
